Pantothenate and CoA biosynthesis - Limosilactobacillus frumenti
KEGG pathway lfn00770
Organism: Limosilactobacillus frumenti (Prokaryotes > Bacteria > Bacilli > Limosilactobacillus)
Genes are placed on KEGG's reference pathway by orthology. The organism may not use every step.
Class: Metabolism > Metabolism of cofactors and vitamins

Coenzyme A biosynthesis, pantothenate => CoA (module M00120, complete in this genome)
1) Pantothenate => D-4'-Phosphopantothenate. ATP + Pantothenate <=> ADP + D-4'-Phosphopantothenate (R03018, EC 2.7.1.33). Catalysed by type I pantothenate kinase: LF145_07555.
2) D-4'-Phosphopantothenate => (R)-4'-Phosphopantothenoyl-L-cysteine. CTP + D-4'-Phosphopantothenate + L-Cysteine <=> CMP + Diphosphate + (R)-4'-Phosphopantothenoyl-L-cysteine (R04231, EC 6.3.2.5). Catalysed by phosphopantothenoylcysteine decarboxylase / phosphopantothenate---cysteine ligase: coaBC (LF145_05045).
3) (R)-4'-Phosphopantothenoyl-L-cysteine => Pantetheine 4'-phosphate. (R)-4'-Phosphopantothenoyl-L-cysteine <=> Pantetheine 4'-phosphate + CO2 (R03269, EC 4.1.1.36). Catalysed by phosphopantothenoylcysteine decarboxylase / phosphopantothenate---cysteine ligase: coaBC.
4) Pantetheine 4'-phosphate <=> Dephospho-CoA. ATP + Pantetheine 4'-phosphate <=> Diphosphate + Dephospho-CoA (R03035, EC 2.7.7.3). Catalysed by pantetheine-phosphate adenylyltransferase: coaD (LF145_03355).
5) Dephospho-CoA => CoA. ATP + Dephospho-CoA <=> ADP + CoA (R00130, EC 2.7.1.24). Catalysed by dephospho-CoA kinase: LF145_05665.

Further reactions
  2-Dehydropantoate <=> (R)-Pantoate. (R)-Pantoate + NADP+ <=> 2-Dehydropantoate + NADPH + H+ (R02472, EC 1.1.1.169). Catalysed by 2-dehydropantoate 2-reductase: LF145_01465, LF145_08650.
  CoA + Apo-[acyl-carrier protein] => Acyl-carrier protein + Adenosine 3',5'-bisphosphate. CoA + Apo-[acyl-carrier protein] <=> Adenosine 3',5'-bisphosphate + Acyl-carrier protein (R01625, EC 2.7.8.7). Catalysed by holo-[acyl-carrier protein] synthase: LF145_01290.
  Pantetheine => Pantetheine 4'-phosphate. ATP + Pantetheine <=> ADP + Pantetheine 4'-phosphate (R02971, EC 2.7.1.33). Catalysed by type I pantothenate kinase: LF145_07555.
  N-((R)-Pantothenoyl)-L-cysteine => (R)-4'-Phosphopantothenoyl-L-cysteine. ATP + N-((R)-Pantothenoyl)-L-cysteine <=> ADP + (R)-4'-Phosphopantothenoyl-L-cysteine (R04391, EC 2.7.1.33). Catalysed by type I pantothenate kinase: LF145_07555.

Modules complete in this genome
  Coenzyme A biosynthesis, pantothenate => CoA (M00120)
